Clusters of the STRING functional association network
Organism: Stenotrophomonas rhizophila

Mixed, incl. Lipoprotein transport, and CDP-alcohol phosphatidyltransferase activity: lolA, AHY59436.1, lolD, AHY59438.1, AHY59439.1, AHY59440.1, AHY59546.1, AHY59548.1, msbA, AHY59552.1, AHY59553.1
Lipoprotein transport, and Citrate cycle (TCA cycle): lolA, lolD, AHY59438.1, AHY59439.1, AHY59440.1
Mixed, incl. CDP-alcohol phosphatidyltransferase activity, and ABC transporter transmembrane region: AHY59546.1, AHY59548.1, msbA, AHY59552.1, AHY59553.1
Bacterial PH domain, and Bacterial lipid A biosynthesis acyltransferase: AHY57532.1, AHY57533.1, AHY57535.1, dtd, AHY57538.1
Mixed, incl. Import across plasma membrane, and BolA protein: AHY58594.1, AHY59978.1, murA, AHY59980.1, raiA, AHY59988.1, hprK, AHY59990.1, AHY59991.1, AHY59992.1, AHY59993.1, mgtE, AHY59995.1, AHY59996.1, AHY59997.1
Import across plasma membrane, and Ribosomal small subunit binding: raiA, AHY59988.1, hprK, AHY59990.1, AHY59991.1, AHY59992.1, AHY59993.1
Mixed, incl. Magnesium ion transport, and Transposase IS200-like: AHY58594.1, mgtE, AHY59995.1, AHY59996.1, AHY59997.1
Phospholipid transport, and Exodeoxyribonuclease V complex: AHY59126.1, AHY60384.1, AHY60385.1, AHY60386.1, AHY60387.1, AHY60388.1, AHY61005.1, AHY61006.1, AHY61007.1, mlaD, AHY61009.1, AHY61010.1, recC, recB, recD
Phospholipid transport: AHY61005.1, AHY61006.1, AHY61007.1, mlaD, AHY61009.1, AHY61010.1
Phospholipid transport, and ABC transporters: AHY60384.1, AHY60385.1, AHY60386.1, AHY60387.1, AHY60388.1
Mixed, incl. Ubiquinone biosynthesis hydroxylase UbiH/COQ6, and DNA biosynthetic process: dnaQ, rnhA, AHY60075.1, gloB, AHY60077.1, AHY60231.1, AHY60232.1, AHY60233.1, AHY60234.1, surA, pdxA, rsmA, apaG, AHY60242.1, AHY60243.1
Mixed, incl. Ubiquinone biosynthesis hydroxylase UbiH/COQ6, and Peptide binding: AHY60231.1, AHY60232.1, AHY60233.1, AHY60234.1, surA, pdxA, rsmA, apaG, AHY60242.1, AHY60243.1
Mixed, incl. Peptide binding, and Cobalt ion binding: surA, pdxA, rsmA, apaG, AHY60242.1
Mixed, incl. Methyltransferase domain, and RNA-DNA hybrid ribonuclease activity: dnaQ, rnhA, AHY60075.1, gloB, AHY60077.1
Mixed, incl. Polysaccharide biosynthetic process, and O-Antigen nucleotide sugar biosynthesis: fmt, AHY57526.1, AHY57527.1, AHY57528.1, AHY57529.1, AHY57530.1, AHY57531.1, AHY57607.1, glmU, glmS, AHY57684.1, AHY58029.1, glmM, AHY58297.1, AHY58298.1, AHY58299.1, AHY58300.1, AHY59236.1, AHY59248.1, AHY59250.1, galU, AHY59299.1, AHY59300.1, lapB, AHY59302.1, AHY59527.1, AHY60087.1, AHY60349.1, AHY60351.1, AHY60389.1, AHY60390.1, AHY60391.1, AHY60392.1, AHY60393.1, cpsB, AHY60395.1, AHY60396.1, AHY60397.1, rfbB, AHY60401.1, AHY60402.1, AHY60403.1, AHY60404.1, AHY60405.1, AHY60406.1, AHY60407.1, AHY60408.1, AHY60409.1, AHY60410.1, AHY60411.1
Mixed, incl. O-Antigen nucleotide sugar biosynthesis, and Polysaccharide biosynthetic process: AHY57529.1, AHY57530.1, AHY57531.1, AHY57607.1, glmU, glmS, AHY57684.1, AHY58029.1, glmM, AHY58299.1, AHY59236.1, AHY59248.1, AHY59250.1, galU, AHY59299.1, AHY59300.1, lapB, AHY59302.1, AHY59527.1, AHY60349.1, AHY60351.1, AHY60389.1, AHY60390.1, AHY60391.1, AHY60392.1, AHY60393.1, cpsB, AHY60395.1, AHY60396.1, AHY60397.1, rfbB, AHY60401.1, AHY60402.1, AHY60403.1, AHY60404.1, AHY60405.1, AHY60406.1, AHY60407.1, AHY60408.1, AHY60409.1, AHY60410.1, AHY60411.1
Mixed, incl. O-Antigen nucleotide sugar biosynthesis, and Glycosyltransferase 2-like: AHY57529.1, AHY57530.1, AHY57531.1, AHY57684.1, AHY58029.1, AHY58299.1, AHY59236.1, AHY59248.1, AHY59250.1, galU, AHY59299.1, AHY59300.1, lapB, AHY59302.1, AHY59527.1, AHY60349.1, AHY60351.1, AHY60389.1, AHY60395.1, AHY60396.1, AHY60397.1, rfbB, AHY60401.1, AHY60402.1, AHY60403.1, AHY60404.1, AHY60405.1, AHY60406.1, AHY60407.1, AHY60408.1, AHY60409.1, AHY60410.1, AHY60411.1
Mixed, incl. O-Antigen nucleotide sugar biosynthesis, and Glycosyltransferase 2-like: AHY57529.1, AHY57530.1, AHY57531.1, AHY57684.1, AHY58029.1, AHY59236.1, AHY59248.1, AHY59250.1, AHY59527.1, AHY60349.1, AHY60351.1, AHY60389.1, AHY60395.1, AHY60396.1, AHY60397.1, rfbB, AHY60401.1, AHY60402.1, AHY60403.1, AHY60404.1, AHY60405.1, AHY60406.1, AHY60407.1, AHY60408.1, AHY60409.1, AHY60410.1, AHY60411.1
Mixed, incl. O-Antigen nucleotide sugar biosynthesis, and Glycosyltransferase 2-like: AHY57529.1, AHY57530.1, AHY57531.1, AHY57684.1, AHY58029.1, AHY59236.1, AHY59248.1, AHY59250.1, AHY59527.1, AHY60349.1, AHY60351.1, AHY60389.1, AHY60395.1, AHY60396.1, AHY60397.1, rfbB, AHY60406.1, AHY60407.1, AHY60408.1, AHY60409.1, AHY60410.1, AHY60411.1
Mixed, incl. Polyketide sugar unit biosynthesis, and Glycosyl transferase family 2: AHY58029.1, AHY59236.1, AHY59248.1, AHY59250.1, AHY60351.1, AHY60389.1, AHY60395.1, AHY60396.1, AHY60397.1, rfbB, AHY60406.1, AHY60407.1, AHY60408.1, AHY60409.1, AHY60410.1, AHY60411.1
Mixed, incl. Glycosyl transferase family 21, and ABC-2 type transporter: AHY60406.1, AHY60407.1, AHY60408.1, AHY60410.1, AHY60411.1
Polyketide sugar unit biosynthesis: AHY60351.1, AHY60395.1, AHY60396.1, AHY60397.1, rfbB
Mixed, incl. 4-amino-4-deoxy-alpha-L-arabinopyranosyl undecaprenyl phosphate metabolic process, and Small drug/metabolite transporter protein family: AHY60401.1, AHY60402.1, AHY60403.1, AHY60404.1, AHY60405.1
Mixed, incl. CoA-binding domain, and Glycosyl transferase family 4: AHY58299.1, galU, AHY59299.1, AHY59300.1, lapB, AHY59302.1
Coenzyme A transferase, and Demethylation: AHY60390.1, AHY60391.1, AHY60392.1, AHY60393.1, cpsB
Structural constituent of ribosome: rpmB, rpmG, rpmE2, rpmI, rplT, rpsR, rplI, rpmJ, rplS, rpmA, rplU, rpmF, rplQ, rplL, rplK
Mixed, incl. NusB family, and O-Antigen ligase: fmt, AHY57526.1, AHY57527.1, AHY57528.1, AHY60087.1
Mixed, incl. Large ribosomal subunit rRNA binding, and Ribosomal protein L7/L12, C-terminal/adaptor protein ClpS-like: rplS, rpmA, rplU, rplQ, rplL, rplK
Mixed, incl. dUTPase, and Fido domain: AHY59965.1, AHY59966.1, AHY59967.1, AHY59968.1, AHY60609.1, dut, AHY60611.1, AHY60612.1
Mixed, incl. Lipid A metabolic process, and UDP-D-xylose metabolic process: AHY57119.1, AHY57120.1, AHY57121.1, AHY57123.1, AHY57124.1, AHY57125.1, AHY58139.1, AHY59044.1
Mostly uncharacterized, incl. Polysaccharide transport, and Methyltransferase domain: AHY59243.1, AHY59244.1, AHY59245.1, AHY59246.1, AHY59247.1, AHY59251.1, AHY59252.1, AHY59253.1, AHY59254.1, murB, AHY59257.1
Mixed, incl. Methyltransferase domain, and FAD-binding, type PCMH, subdomain 1: AHY59251.1, AHY59252.1, AHY59253.1, AHY59254.1, murB, AHY59257.1
Mixed, incl. Polysaccharide transport, and RmlD substrate binding domain: AHY59243.1, AHY59244.1, AHY59245.1, AHY59246.1, AHY59247.1
Mixed, incl. Cytochrome complex assembly, and Oxidoreductase activity, acting on a sulfur group of donors: AHY57192.1, AHY57193.1, AHY57477.1, AHY57478.1, AHY57479.1, grxD, AHY58089.1, AHY58117.1, AHY58448.1, AHY58450.1, AHY58451.1, AHY58452.1, AHY58453.1, ccmE, AHY58455.1, ccmC, ccmB, ccmA, AHY58459.1, AHY58460.1, AHY58461.1, AHY58466.1, nfuA, AHY58494.1, AHY58495.1, AHY58496.1, AHY58724.1, AHY58725.1, AHY59008.1, AHY59009.1, AHY59010.1, AHY59011.1, AHY59565.1, grxD-2, AHY59567.1, AHY59632.1, AHY59633.1, ahpC, msrA, msrB, AHY60429.1, msrA-2, msrB-2
Mixed, incl. Cytochrome complex assembly, and Oxidoreductase activity, acting on a sulfur group of donors: AHY57192.1, AHY57193.1, AHY57477.1, AHY57478.1, AHY57479.1, grxD, AHY58089.1, AHY58117.1, AHY58448.1, AHY58450.1, AHY58451.1, AHY58452.1, AHY58453.1, ccmE, AHY58455.1, ccmC, ccmB, ccmA, AHY58459.1, AHY58460.1, AHY58461.1, AHY58466.1, nfuA, AHY58496.1, AHY58724.1, AHY58725.1, AHY59565.1, grxD-2, AHY59567.1, AHY59632.1, AHY59633.1, ahpC, msrA, msrB, AHY60429.1, msrA-2, msrB-2
Mixed, incl. Oxidoreductase activity, acting on a sulfur group of donors, and AhpC/TSA family: AHY57192.1, AHY57193.1, AHY57477.1, AHY57478.1, AHY57479.1, grxD, AHY58089.1, AHY58117.1, AHY58466.1, nfuA, AHY58496.1, AHY58724.1, AHY58725.1, AHY59565.1, grxD-2, AHY59567.1, AHY59632.1, AHY59633.1, ahpC, msrA, msrB, AHY60429.1, msrA-2, msrB-2
Redoxin, and Oxidoreductase activity, acting on a sulfur group of donors, disulfide as acceptor: AHY57477.1, AHY57478.1, AHY57479.1, AHY58117.1, AHY58496.1, AHY58724.1, AHY58725.1, ahpC, msrA, msrB, AHY60429.1, msrA-2, msrB-2
Oxidoreductase activity, acting on a sulfur group of donors, disulfide as acceptor: msrA, msrB, AHY60429.1, msrA-2, msrB-2
AhpC/TSA family, and Redoxin: AHY58117.1, AHY58496.1, AHY58724.1, AHY58725.1, ahpC
Mixed, incl. Glutaredoxin, PICOT-like, and BolA protein: grxD, AHY58089.1, AHY58466.1, nfuA, AHY59565.1, grxD-2, AHY59567.1
